FZD7: predicted functional interactions
Reactome functional interaction network. Organism: Homo sapiens.

FZD7 has a predicted functional interaction (classifier score) with DLG4 (0.91), FZD2 (0.96), SDCBP (0.89).